AGORA2 Haemophilus sputorum HK 2154: Glycerophospholipid metabolism (part 2 of 2)
Organism: Haemophilus sputorum HK 2154
137 reactions and 26 genes.
Reactions are grouped by the subsystem they have in other AGORA2 strains.

68. anteisopentadecanoyl-phosphatidylserine decarboxylase (PSDAI15), EC 4.1.1.65
   H+ + Phosphatidylserine (12-methyl-tetradecanoyl, anteiso-C15) => CO2 + Phosphatidylethanolamine (12-methyl-tetradecanoyl, anteiso-C15)  (cytoplasm)
   Genes: asd [WP_007522944.1] or asd [HMPREF1128_RS00030]

69. anteisopentadecanoyl-glycerol-3-phosphate O-acyltransferase (G3PATAI15), EC 2.3.1.15
   fa4coa,Anteiso-C15:0 CoA Anteisopentadecanoyl-CoA + Glycerol 3-phosphate + H+ => 1-anteisopentadecanoyl-sn-glycerol 3-phosphate (12-methyl-tetradecanoyl, anteiso-C15) + CoA  (cytoplasm)
   Genes: plsB [HMPREF1128_RS05615] or plsY [WP_007527045.1] or (plsX [HMPREF1128_RS09550] and plsY [HMPREF1128_RS10055])

70. anteisoheptadecanoyl-1-acylglycerol-3-phosphate O-acyltransferase (ACOAAGPATAI17), EC 2.3.1.51
   1-anteisoheptadecanoyl-sn-glycerol 3-phosphate (14-methyl-hexadecanoyl, anteiso-C17) + fa12coa,Anteiso-C17:0 CoA Anteisoheptadecanoyl-CoA => CoA + 1,2-dianteisoheptadecanoyl-sn-glycerol 3-phosphate (14-methyl-hexadecanoyl, anteiso-C17)  (cytoplasm)
   Genes: HMPREF1128_RS00185 or HMPREF1128_RS06665 or HMPREF1128_RS06665 [WP_007525640.1]

71. anteisoheptadecanoyl-phosphatidate cytidylyltransferase (DASYNAI17), EC 2.7.7.41
   CTP + H+ + 1,2-dianteisoheptadecanoyl-sn-glycerol 3-phosphate (14-methyl-hexadecanoyl, anteiso-C17) => CDP-1,2-dianteisoheptadecanoylglycerol (14-methyl-hexadecanoyl, anteiso-C17) + Diphosphate  (cytoplasm)
   Genes: HMPREF1128_RS00190 [WP_007523112.1] or HMPREF1128_RS00190 or HMPREF1128_RS00350 [WP_007523248.1] or HMPREF1128_RS00350

72. anteisoheptadecanoyl-CDPdiacylglycerolsn-glycerol-3-phosphate 3-phosphatidyltransferase (PGSAAI17), EC 2.7.8.5
   CDP-1,2-dianteisoheptadecanoylglycerol (14-methyl-hexadecanoyl, anteiso-C17) + Glycerol 3-phosphate => CMP + H+ + Phosphatidylglycerophosphate (14-methyl-hexadecanoyl, anteiso-C17)  (cytoplasm)
   Genes: pgsA [WP_007524739.1] or pgsA [HMPREF1128_RS05095] or HMPREF1128_RS07500

73. anteisoheptadecanoyl-Phosphatidylglycerophosphate phosphohydrolase (PGPPAI17), EC 3.1.3.27
   H2O + Phosphatidylglycerophosphate (14-methyl-hexadecanoyl, anteiso-C17) => Phosphatidylglycerol (14-methyl-hexadecanoyl, anteiso-C17) + phosphate  (cytoplasm)
   Genes: HMPREF1128_RS05740 [WP_007524484.1] or HMPREF1128_RS05740 or HMPREF1128_RS00370

74. anteisoheptadecanoyl-CDPdiacylglycerol-serine O-phosphatidyltransferase (PSSAAI17), EC 2.7.8.8
   CDP-1,2-dianteisoheptadecanoylglycerol (14-methyl-hexadecanoyl, anteiso-C17) + L-serine => CMP + H+ + Phosphatidylserine (14-methyl-hexadecanoyl, anteiso-C17)  (cytoplasm)
   Genes: pssA [HMPREF1128_RS09255]

75. anteisoheptadecanoyl-phosphatidylserine decarboxylase (PSDAI17), EC 4.1.1.65
   H+ + Phosphatidylserine (14-methyl-hexadecanoyl, anteiso-C17) => CO2 + Phosphatidylethanolamine (14-methyl-hexadecanoyl, anteiso-C17)  (cytoplasm)
   Genes: asd [WP_007522944.1] or asd [HMPREF1128_RS00030]

76. anteisoheptadecanoyl-glycerol-3-phosphate O-acyltransferase (G3PATAI17), EC 2.3.1.15
   fa12coa,Anteiso-C17:0 CoA Anteisoheptadecanoyl-CoA + Glycerol 3-phosphate => 1-anteisoheptadecanoyl-sn-glycerol 3-phosphate (14-methyl-hexadecanoyl, anteiso-C17) + CoA  (cytoplasm)
   Genes: plsB [HMPREF1128_RS05615] or plsY [WP_007527045.1] or (plsX [HMPREF1128_RS09550] and plsY [HMPREF1128_RS10055])

77. N-Acyl-L-amino-acid amidohydrolase (ALAAH)
   N-Acyl-L-amino acid + H2O <=> R total + H+ + L-2-Amino acid  (cytoplasm)
   Genes: dapE [WP_007526885.1]

78. diacylglycerol kinase (n-C12:0) (DAGK120), EC 2.7.1.107
   1,2-Diacyl-sn-glycerol (didodecanoyl, n-C12:0) + ATP => ADP + H+ + 1,2-didodecanoyl-sn-glycerol 3-phosphate  (cytoplasm)
   Genes: HMPREF1128_RS03395 or HMPREF1128_RS03395 [WP_007525465.1] or folA [WP_007524762.1]

79. CDP-diacylglycerol synthetase (n-C12:0) (DASYN120), EC 2.7.7.41
   CTP + H+ + 1,2-didodecanoyl-sn-glycerol 3-phosphate => CDP-1,2-didodecanoylglycerol + Diphosphate  (cytoplasm)
   Genes: HMPREF1128_RS00190 or HMPREF1128_RS00190 [WP_007523112.1] or HMPREF1128_RS00350 or HMPREF1128_RS00350 [WP_007523248.1]

80. Phosphatidylglycerol synthase (n-C12:0) (PGSA120), EC 2.7.8.5
   CDP-1,2-didodecanoylglycerol + Glycerol 3-phosphate => CMP + H+ + Phosphatidylglycerophosphate (didodecanoyl, n-C12:0)  (cytoplasm)
   Genes: pgsA [WP_007524739.1] or pgsA [HMPREF1128_RS05095] or HMPREF1128_RS07500

81. phosphatidylglycerol phosphate phosphatase (n-C14:0) (PGPP120), EC 3.1.3.27
   H2O + Phosphatidylglycerophosphate (didodecanoyl, n-C12:0) => Phosphatidylglycerol (didodecanoyl, n-C12:0) + phosphate  (cytoplasm)
   Genes: HMPREF1128_RS05740 or HMPREF1128_RS05740 [WP_007524484.1] or HMPREF1128_RS00370

82. Phosphatidylserine syntase (n-C12:0) (PSSA120), EC 2.7.8.8
   CDP-1,2-didodecanoylglycerol + L-serine => CMP + H+ + phosphatidylserine (didodecanoyl, n-C12:0)  (cytoplasm)
   Genes: pssA [HMPREF1128_RS09255]

83. Phosphatidylserine decarboxylase (n-C12:0) (PSD120), EC 4.1.1.65
   H+ + phosphatidylserine (didodecanoyl, n-C12:0) => CO2 + phosphatidylethanolamine (didodecanoyl, n-C12:0)  (cytoplasm)
   Genes: asd [WP_007522944.1] or asd [HMPREF1128_RS00030]

84. diacylglycerol kinase (n-C14:0) (DAGK140), EC 2.7.1.107
   1,2-Diacyl-sn-glycerol (ditetradecanoyl, n-C14:0) + ATP => ADP + H+ + 1,2-ditetradecanoyl-sn-glycerol 3-phosphate  (cytoplasm)
   Genes: HMPREF1128_RS03395 or HMPREF1128_RS03395 [WP_007525465.1] or folA [WP_007524762.1]

85. diacylglycerol kinase (n-C14:1) (DAGK141), EC 2.7.1.107
   1,2-Diacyl-sn-glycerol (ditetradec-7-enoyl, n-C14:1) + ATP => ADP + H+ + 1,2-ditetradec-7-enoyl-sn-glycerol 3-phosphate  (cytoplasm)
   Genes: HMPREF1128_RS03395 or HMPREF1128_RS03395 [WP_007525465.1] or folA [WP_007524762.1]

86. CDP-diacylglycerol synthetase (n-C14:1) (DASYN141), EC 2.7.7.41
   CTP + H+ + 1,2-ditetradec-7-enoyl-sn-glycerol 3-phosphate => CDP-1,2-ditetradec-7-enoylglycerol + Diphosphate  (cytoplasm)
   Genes: HMPREF1128_RS00190 or HMPREF1128_RS00190 [WP_007523112.1] or HMPREF1128_RS00350 [WP_007523248.1] or HMPREF1128_RS00350

87. Phosphatidylglycerol synthase (n-C14:1) (PGSA141), EC 2.7.8.5
   CDP-1,2-ditetradec-7-enoylglycerol + Glycerol 3-phosphate => CMP + H+ + Phosphatidylglycerophosphate (ditetradec-7-enoyl, n-C14:1)  (cytoplasm)
   Genes: pgsA [WP_007524739.1] or HMPREF1128_RS07500 or pgsA [HMPREF1128_RS05095]

88. phosphatidylglycerol phosphate phosphatase (n-C14:1) (PGPP141), EC 3.1.3.27
   H2O + Phosphatidylglycerophosphate (ditetradec-7-enoyl, n-C14:1) => Phosphatidylglycerol (ditetradec-7-enoyl, n-C14:1) + phosphate  (cytoplasm)
   Genes: HMPREF1128_RS05740 [WP_007524484.1] or HMPREF1128_RS05740 or HMPREF1128_RS00370

89. Phosphatidylserine syntase (n-C14:1) (PSSA141), EC 2.7.8.8
   CDP-1,2-ditetradec-7-enoylglycerol + L-serine => CMP + H+ + phosphatidylserine (ditetradec-7-enoyl, n-C14:1)  (cytoplasm)
   Genes: pssA [HMPREF1128_RS09255]

90. Phosphatidylserine decarboxylase (n-C14:1) (PSD141), EC 4.1.1.65
   H+ + phosphatidylserine (ditetradec-7-enoyl, n-C14:1) => CO2 + phosphatidylethanolamine (ditetradec-7-enoyl, n-C14:1)  (cytoplasm)
   Genes: asd [HMPREF1128_RS00030] or asd [WP_007522944.1]

91. diacylglycerol kinase (n-C16:0) (DAGK160), EC 2.7.1.107
   1,2-Diacyl-sn-glycerol (dihexadecanoyl, n-C16:0) + ATP => ADP + H+ + 1,2-dihexadecanoyl-sn-glycerol 3-phosphate  (cytoplasm)
   Genes: HMPREF1128_RS03395 or HMPREF1128_RS03395 [WP_007525465.1] or folA [WP_007524762.1]

92. diacylglycerol kinase (n-C16:1) (DAGK161), EC 2.7.1.107
   1,2-Diacyl-sn-glycerol (dihexadec-9-enoyl, n-C16:1) + ATP => ADP + H+ + 1,2-dihexadec-9-enoyl-sn-glycerol 3-phosphate  (cytoplasm)
   Genes: HMPREF1128_RS03395 or folA [WP_007524762.1] or HMPREF1128_RS03395 [WP_007525465.1]

93. CDP-diacylglycerol synthetase (n-C16:1) (DASYN161), EC 2.7.7.41
   CTP + H+ + 1,2-dihexadec-9-enoyl-sn-glycerol 3-phosphate => CDP-1,2-dihexadec-9-enoylglycerol + Diphosphate  (cytoplasm)
   Genes: HMPREF1128_RS00190 or HMPREF1128_RS00190 [WP_007523112.1] or HMPREF1128_RS00350 [WP_007523248.1] or HMPREF1128_RS00350

94. Phosphatidylglycerol synthase (n-C16:1) (PGSA161), EC 2.7.8.5
   CDP-1,2-dihexadec-9-enoylglycerol + Glycerol 3-phosphate => CMP + H+ + Phosphatidylglycerophosphate (dihexadec-9-enoyl, n-C16:1)  (cytoplasm)
   Genes: HMPREF1128_RS07500 or pgsA [HMPREF1128_RS05095] or pgsA [WP_007524739.1]

95. phosphatidylglycerol phosphate phosphatase (n-C16:1) (PGPP161), EC 3.1.3.27
   H2O + Phosphatidylglycerophosphate (dihexadec-9-enoyl, n-C16:1) => Phosphatidylglycerol (dihexadec-9-enoyl, n-C16:1) + phosphate  (cytoplasm)
   Genes: HMPREF1128_RS05740 or HMPREF1128_RS05740 [WP_007524484.1] or HMPREF1128_RS00370

96. Phosphatidylserine syntase (n-C16:1) (PSSA161), EC 2.7.8.8
   CDP-1,2-dihexadec-9-enoylglycerol + L-serine => CMP + H+ + phosphatidylserine (dihexadec-9-enoyl, n-C16:1)  (cytoplasm)
   Genes: pssA [HMPREF1128_RS09255]

97. Phosphatidylserine decarboxylase (n-C16:1) (PSD161), EC 4.1.1.65
   H+ + phosphatidylserine (dihexadec-9-enoyl, n-C16:1) => CO2 + phosphatidylethanolamine (dihexadec-9enoyl, n-C16:1)  (cytoplasm)
   Genes: asd [HMPREF1128_RS00030] or asd [WP_007522944.1]

98. diacylglycerol kinase (n-C18:0) (DAGK180), EC 2.7.1.107
   1,2-Diacyl-sn-glycerol (dioctadecanoyl, n-C18:0) + ATP => ADP + H+ + 1,2-dioctadecanoyl-sn-glycerol 3-phosphate  (cytoplasm)
   Genes: folA [WP_007524762.1] or HMPREF1128_RS03395 [WP_007525465.1] or HMPREF1128_RS03395

99. diacylglycerol kinase (n-C18:1) (DAGK181), EC 2.7.1.107
   1,2-Diacyl-sn-glycerol (dioctadec-11-enoyl, n-C18:1) + ATP => ADP + H+ + 1,2-dioctadec-11-enoyl-sn-glycerol 3-phosphate  (cytoplasm)
   Genes: folA [WP_007524762.1] or HMPREF1128_RS03395 [WP_007525465.1] or HMPREF1128_RS03395

100. CDP-diacylglycerol synthetase (n-C18:1) (DASYN181), EC 2.7.7.41
   CTP + H+ + 1,2-dioctadec-11-enoyl-sn-glycerol 3-phosphate => CDP-1,2-dioctadec-11-enoylglycerol + Diphosphate  (cytoplasm)
   Genes: HMPREF1128_RS00350 or HMPREF1128_RS00350 [WP_007523248.1] or HMPREF1128_RS00190 [WP_007523112.1] or HMPREF1128_RS00190

101. Phosphatidylglycerol synthase (n-C18:1) (PGSA181), EC 2.7.8.5
   CDP-1,2-dioctadec-11-enoylglycerol + Glycerol 3-phosphate => CMP + H+ + Phosphatidylglycerophosphate (dioctadec-11-enoyl, n-C18:1)  (cytoplasm)
   Genes: pgsA [HMPREF1128_RS05095] or HMPREF1128_RS07500 or pgsA [WP_007524739.1]

102. phosphatidylglycerol phosphate phosphatase (n-C18:1) (PGPP181), EC 3.1.3.27
   H2O + Phosphatidylglycerophosphate (dioctadec-11-enoyl, n-C18:1) => Phosphatidylglycerol (dioctadec-11-enoyl, n-C18:1) + phosphate  (cytoplasm)
   Genes: HMPREF1128_RS05740 or HMPREF1128_RS05740 [WP_007524484.1] or HMPREF1128_RS00370

103. Phosphatidylserine syntase (n-C18:1) (PSSA181), EC 2.7.8.8
   CDP-1,2-dioctadec-11-enoylglycerol + L-serine => CMP + H+ + phosphatidylserine (dioctadec-11-enoyl, n-C18:1)  (cytoplasm)
   Genes: pssA [HMPREF1128_RS09255]

104. Phosphatidylserine decarboxylase (n-C18:1) (PSD181), EC 4.1.1.65
   H+ + phosphatidylserine (dioctadec-11-enoyl, n-C18:1) => CO2 + phosphatidylethanolamine (dioctadec-11-enoyl, n-C18:1)  (cytoplasm)
   Genes: asd [WP_007522944.1] or asd [HMPREF1128_RS00030]

105. Glycerol 1,2-cyclic phosphate 2-glycerophosphohydrolase (GCPGPH)
   Glycerol 1,2-cyclic phosphate + H2O <=> DL-Glyceryl 1-phosphate  (cytoplasm)
   Genes: WP_007527030.1

106. Glycerophosphodiester Phosphodiesterase (Glycerophosphocholine) (GPDDA1), EC 3.1.4.2, 3.1.4.46
   sn-Glycero-3-phosphocholine + H2O => Choline + Glycerol 3-phosphate + H+  (cytoplasm)
   Genes: HMPREF1128_RS09945 or WP_007527030.1

107. Choline dehydrogenase (NADP) (CHOLDH)
   Choline + NADP+ <=> betaine aldehyde + H+ + NADPH  (cytoplasm)
   Genes: adhE [HMPREF1128_RS05295]

108. glycerol-3-phosphate acyltransferase (C12:0) (G3PAT120), EC 2.3.1.15
   Dodecanoyl-ACP (n-C12:0ACP) + Glycerol 3-phosphate => 1-acyl-sn-glycerol 3-phosphate(2-) + acyl carrier protein  (cytoplasm)
   Genes: plsY [WP_007527045.1] or plsB [HMPREF1128_RS05615] or (plsY [HMPREF1128_RS10055] and plsX [HMPREF1128_RS09550])

109. 1-tetradecanoyl-sn-glycerol 3-phosphate O-acyltransferase (n-C12:0) (AGPAT120), EC 2.3.1.51
   1-acyl-sn-glycerol 3-phosphate(2-) + Dodecanoyl-ACP (n-C12:0ACP) => acyl carrier protein + 1,2-didodecanoyl-sn-glycerol 3-phosphate  (cytoplasm)
   Genes: HMPREF1128_RS06665 or HMPREF1128_RS06665 [WP_007525640.1] or HMPREF1128_RS00185

110. glycerol-3-phosphate acyltransferase (C14:0) (G3PAT140), EC 2.3.1.15
   Glycerol 3-phosphate + Myristoyl-ACP (n-C14:0ACP) => 1-tetradecanoyl-sn-glycerol 3-phosphate + acyl carrier protein  (cytoplasm)
   Genes: plsY [WP_007527045.1] or plsB [HMPREF1128_RS05615] or (plsY [HMPREF1128_RS10055] and plsX [HMPREF1128_RS09550])

111. 1-tetradecanoyl-sn-glycerol 3-phosphate O-acyltransferase (n-C14:0) (AGPAT140), EC 2.3.1.51
   1-tetradecanoyl-sn-glycerol 3-phosphate + Myristoyl-ACP (n-C14:0ACP) => acyl carrier protein + 1,2-ditetradecanoyl-sn-glycerol 3-phosphate  (cytoplasm)
   Genes: HMPREF1128_RS06665 or HMPREF1128_RS06665 [WP_007525640.1] or HMPREF1128_RS00185

112. glycerol-3-phosphate acyltransferase (C14:1) (G3PAT141), EC 2.3.1.15
   Glycerol 3-phosphate + cis-tetradec-7-enoyl-[acyl-carrier protein] (n-C14:1) => 1-tetradec-7-enoyl-sn-glycerol 3-phosphate + acyl carrier protein  (cytoplasm)
   Genes: plsY [WP_007527045.1] or plsB [HMPREF1128_RS05615] or (plsY [HMPREF1128_RS10055] and plsX [HMPREF1128_RS09550])

113. 1-tetradec-7-enoyl-sn-glycerol 3-phosphate O-acyltransferase (n-C14:1) (AGPAT141), EC 2.3.1.51
   1-tetradec-7-enoyl-sn-glycerol 3-phosphate + cis-tetradec-7-enoyl-[acyl-carrier protein] (n-C14:1) => acyl carrier protein + 1,2-ditetradec-7-enoyl-sn-glycerol 3-phosphate  (cytoplasm)
   Genes: HMPREF1128_RS06665 or HMPREF1128_RS06665 [WP_007525640.1] or HMPREF1128_RS00185

114. glycerol-3-phosphate acyltransferase (C16:0) (G3PAT160), EC 2.3.1.15
   Glycerol 3-phosphate + Palmitoyl-ACP (n-C16:0ACP) => 1-hexadecanoyl-sn-glycerol 3-phosphate + acyl carrier protein  (cytoplasm)
   Genes: plsY [WP_007527045.1] or plsB [HMPREF1128_RS05615] or (plsY [HMPREF1128_RS10055] and plsX [HMPREF1128_RS09550])

115. 1-hexadecanoyl-sn-glycerol 3-phosphate O-acyltransferase (n-C16:0) (AGPAT160), EC 2.3.1.51
   1-hexadecanoyl-sn-glycerol 3-phosphate + Palmitoyl-ACP (n-C16:0ACP) => acyl carrier protein + 1,2-dihexadecanoyl-sn-glycerol 3-phosphate  (cytoplasm)
   Genes: HMPREF1128_RS06665 [WP_007525640.1] or HMPREF1128_RS06665 or HMPREF1128_RS00185

116. glycerol-3-phosphate acyltransferase (C16:1) (G3PAT161), EC 2.3.1.15
   Glycerol 3-phosphate + cis-hexadec-9-enoyl-[acyl-carrier protein] (n-C16:1) => 1-hexadec-9-enoyl-sn-glycerol 3-phosphate + acyl carrier protein  (cytoplasm)
   Genes: plsB [HMPREF1128_RS05615] or plsY [WP_007527045.1] or (plsX [HMPREF1128_RS09550] and plsY [HMPREF1128_RS10055])

117. 1-hexadec-7-enoyl-sn-glycerol 3-phosphate O-acyltransferase (n-C16:1) (AGPAT161), EC 2.3.1.51
   1-hexadec-9-enoyl-sn-glycerol 3-phosphate + cis-hexadec-9-enoyl-[acyl-carrier protein] (n-C16:1) => acyl carrier protein + 1,2-dihexadec-9-enoyl-sn-glycerol 3-phosphate  (cytoplasm)
   Genes: HMPREF1128_RS06665 [WP_007525640.1] or HMPREF1128_RS06665 or HMPREF1128_RS00185

118. glycerol-3-phosphate acyltransferase (C18:0) (G3PAT180), EC 2.3.1.15
   Glycerol 3-phosphate + Octadecanoyl-ACP (n-C18:0ACP) => 1-octadecanoyl-sn-glycerol 3-phosphate + acyl carrier protein  (cytoplasm)
   Genes: plsB [HMPREF1128_RS05615] or plsY [WP_007527045.1] or (plsY [HMPREF1128_RS10055] and plsX [HMPREF1128_RS09550])

119. 1-octadecanoyl-sn-glycerol 3-phosphate O-acyltransferase (n-C18:0) (AGPAT180), EC 2.3.1.51
   1-octadecanoyl-sn-glycerol 3-phosphate + Octadecanoyl-ACP (n-C18:0ACP) => acyl carrier protein + 1,2-dioctadecanoyl-sn-glycerol 3-phosphate  (cytoplasm)
   Genes: HMPREF1128_RS00185 or HMPREF1128_RS06665 [WP_007525640.1] or HMPREF1128_RS06665

120. glycerol-3-phosphate acyltransferase (C18:1) (G3PAT181), EC 2.3.1.15
   Glycerol 3-phosphate + cis-octadec-11-enoyl-[acyl-carrier protein] (n-C18:1) => 1-octadec-11-enoyl-sn-glycerol 3-phosphate + acyl carrier protein  (cytoplasm)
   Genes: plsB [HMPREF1128_RS05615] or plsY [WP_007527045.1] or (plsY [HMPREF1128_RS10055] and plsX [HMPREF1128_RS09550])

121. 1-octadec-7-enoyl-sn-glycerol 3-phosphate O-acyltransferase (n-C18:1) (AGPAT181), EC 2.3.1.51
   1-octadec-11-enoyl-sn-glycerol 3-phosphate + cis-octadec-11-enoyl-[acyl-carrier protein] (n-C18:1) => acyl carrier protein + 1,2-dioctadec-11-enoyl-sn-glycerol 3-phosphate  (cytoplasm)
   Genes: HMPREF1128_RS06665 [WP_007525640.1] or HMPREF1128_RS06665 or HMPREF1128_RS00185

122. Glycerol-3-Phosphate Dehydrogenase (NAD) (G3PD1), EC 1.1.1.94
   Glycerol 3-phosphate + NAD+ <=> Dihydroxyacetone phosphate + H+ + NADH  (cytoplasm)
   Genes: gpsA [HMPREF1128_RS09395] or gpsA [HMPREF1128_RS09395]

123. glycerol-3-phosphate dehydrogenase (NADP) (G3PD2), EC 1.1.1.94
   Glycerol 3-phosphate + NADP+ => Dihydroxyacetone phosphate + H+ + NADPH  (cytoplasm)
   Genes: gpsA [HMPREF1128_RS09395] or gpsA [HMPREF1128_RS09395]

124. glycerol-3-phosphate dehydrogenase (ubiquinone-8) (G3PD5), EC 1.1.99.5
   Glycerol 3-phosphate + Ubiquinone-8 => Dihydroxyacetone phosphate + Ubiquinol-8  (cytoplasm)
   Genes: gpsA [WP_007526841.1]

125. glycerol 3 phosphate dehydrogenase FAD irreversible (G3PD8i)
   FAD + Glycerol 3-phosphate => Dihydroxyacetone phosphate + FADH2  (cytoplasm)
   Genes: gpsA [WP_007526841.1]

126. Glycerophosphodiester glycerophosphohydrolase (GPDGPH)
   Glycerophosphodiester + H2O <=> Glycerol 3-phosphate + H+ + alcohol  (cytoplasm)
   Genes: WP_007527030.1

127. Glycerophosphodiester phosphodiesterase (Glycerophosphoethanolamine) (GPDDA2), EC 3.1.4.46
   sn-Glycero-3-phosphoethanolamine + H2O => Ethanolamine + Glycerol 3-phosphate + H+  (cytoplasm)
   Genes: HMPREF1128_RS09945 or WP_007527030.1

128. Glycerophosphodiester phosphodiesterase (Glycerophosphoglycerol) (GPDDA4), EC 3.1.4.46
   Glycerophosphoglycerol + H2O => Glycerol 3-phosphate + Glycerol + H+  (cytoplasm)
   Genes: HMPREF1128_RS09945

129. anteisoheptadecanoyl-Diacylglycerol kinase (IAHDGK), EC 2.7.1.107
   1,2-Dianteisoheptadecanoyl-sn-glycerol + ATP => ADP + H+ + 1,2-dianteisoheptadecanoyl-sn-glycerol 3-phosphate (14-methyl-hexadecanoyl, anteiso-C17)  (cytoplasm)
   Genes: HMPREF1128_RS03395 [WP_007525465.1] or folA [WP_007524762.1] or HMPREF1128_RS03395

130. anteisopentadecanoyl-Diacylglycerol kinase (IAPDGK), EC 2.7.1.107
   1,2-Dianteisopentadecanoyl-sn-glycerol + ATP => ADP + H+ + 1,2-dianteisopentadecanoyl-sn-glycerol 3-phosphate (12-methyl-tetradecanoyl, anteiso-C15)  (cytoplasm)
   Genes: HMPREF1128_RS03395 or folA [WP_007524762.1] or HMPREF1128_RS03395 [WP_007525465.1]

131. isoheptadecanoyl-Diacylglycerol kinase (IHDGK), EC 2.7.1.107
   1,2-Diisoheptadecanoyl-sn-glycerol + ATP => ADP + H+ + 1,2-diisoheptadecanoyl-sn-glycerol 3-phosphate (15-methyl-hexadecanoyl, iso-C17)  (cytoplasm)
   Genes: HMPREF1128_RS03395 [WP_007525465.1] or folA [WP_007524762.1] or HMPREF1128_RS03395

132. isohexadecanoyl-Diacylglycerol kinase (IHXDGK), EC 2.7.1.107
   1,2-Diisohexadecanoyl-sn-glycerol + ATP => ADP + H+ + 1,2-diisohexadecanoyl-sn-glycerol 3-phosphate (14-methyl-pentadecanoyl, iso-C16)  (cytoplasm)
   Genes: folA [WP_007524762.1] or HMPREF1128_RS03395 [WP_007525465.1] or HMPREF1128_RS03395

133. isopentadecanoyl-Diacylglycerol kinase (IPDGK), EC 2.7.1.107
   1,2-Diisopentadecanoyl-sn-glycerol + ATP => ADP + H+ + 1,2-diisopentadecanoyl-sn-glycerol 3-phosphate (13-methyl-tetradecanoyl, iso-C15)  (cytoplasm)
   Genes: HMPREF1128_RS03395 or HMPREF1128_RS03395 [WP_007525465.1] or folA [WP_007524762.1]

134. isotetradecanoyl-Diacylglycerol kinase (ITDGK), EC 2.7.1.107
   1,2-Diisotetradecanoyl-sn-glycerol + ATP => ADP + H+ + 1,2-diisotetradecanoyl-sn-glycerol 3-phosphate (12-methyl-tridecanoyl, iso-C14)  (cytoplasm)
   Genes: HMPREF1128_RS03395 [WP_007525465.1] or folA [WP_007524762.1] or HMPREF1128_RS03395

135. Lysolecithin 2,3-acylmutase (LPCHOL23AM)
   2-Acyl-Sn-Glycero-3-Phosphocholine <=> lysophosphatidylcholine  (cytoplasm)
   Genes: glmM [HMPREF1128_RS08295] or glmM [WP_007526317.1] or HMPREF1128_RS06740

136. CTP:N-methylethanolamine-phosphate cytidylyltransferase (MEAPCT)
   N-methylethanolaminium phosphate(1-) + CTP + H+ <=> CDP-N-methylethanolamine + Diphosphate  (cytoplasm)
   Genes: ispD [WP_007525099.1] or ispD [HMPREF1128_RS04670]

137. Serine-phosphoethanolamine ethanolaminephosphohydrolase (SERPEAPH)
   H2O + Serine phosphoethanolamine <=> O-phosphonatoethanaminium(1-) + H+ + L-serine  (cytoplasm)
   Genes: cpdA [HMPREF1128_RS07150]